Urea cycle in Acidovorax temperans

Class: Nitrogen metabolism. Proteins placed by automatic annotation (unreviewed entries).

Sub-pathway: L-ornithine and urea from L-arginine
Step 1 of 1: arginase (EC 3.5.3.1). Genes: RP29_12875 (A0A0D7K858)
  L-arginine + H2O = urea + L-ornithine [RHEA:20569]
